Quorum sensing - Desulfitobacterium nosdiversum
KEGG pathway dns02024
Organism: Desulfitobacterium nosdiversum (Prokaryotes > Bacteria > Clostridia > Desulfitobacterium)
Projected from a reference pathway through KEGG orthologs, so not all of it need apply to this organism.
Only part of this genome's gene assignments is listed here.
Class: Cellular Processes > Cellular community - prokaryotes

Genes
secG (ACHOLT_04600): preprotein translocase subunit SecG [K03075]
secY (ACHOLT_01795): preprotein translocase subunit SecY [K03076]
ftsY (ACHOLT_08495): fused signal recognition particle receptor [K03110]
spo0A (ACHOLT_14675): two-component system, response regulator, stage 0 sporulation protein A [K07699]
